L-serine biosynthesis in Leptospira andrefontaineae

Class: Amino-acid biosynthesis. Proteins placed by automatic annotation (unreviewed entries).

Sub-pathway: L-serine from 3-phospho-D-glycerate
Step 1 of 3: phosphoglycerate dehydrogenase (EC 1.1.1.95); 2-oxoglutarate reductase (EC 1.1.1.399). Genes: EHO65_12570 (A0A4R9H2H4)
  (2R)-3-phosphoglycerate + NAD(+) = 3-phosphooxypyruvate + NADH + H(+) [RHEA:12641]
  (R)-2-hydroxyglutarate + NAD(+) = 2-oxoglutarate + NADH + H(+) [RHEA:49612]
Step 2 of 3: phosphoserine transaminase (EC 2.6.1.52). Genes: serC (EHO65_14940, A0A4R9H0H6)
  O-phospho-L-serine + 2-oxoglutarate = 3-phosphooxypyruvate + L-glutamate [RHEA:14329]
  4-(phosphooxy)-L-threonine + 2-oxoglutarate = (R)-3-hydroxy-2-oxo-4-phosphooxybutanoate + L-glutamate [RHEA:16573]
Step 3 of 3: phosphoserine phosphatase (EC 3.1.3.3). Genes: serB (EHO65_13120, A0A4R9H2P6)
  O-phospho-D-serine + H2O = D-serine + phosphate [RHEA:24873]
  O-phospho-L-serine + H2O = L-serine + phosphate [RHEA:21208]
